Pyruvate fermentation to lactate in Enterococcus plantarum

Class: Fermentation. Proteins placed by automatic annotation (unreviewed entries).

Sub-pathway: (S)-lactate from pyruvate
Step 1 of 1: L-lactate dehydrogenase (EC 1.1.1.27). Genes: ldh (CI088_06015, A0A2W3Z4C5)
  (S)-lactate + NAD(+) = pyruvate + NADH + H(+) [RHEA:23444]
